Pathway: Glycosylphosphatidylinositol (GPI)-anchor biosynthesis - Aspergillus niger (black aspergilli)
KEGG pathway ang00563
Organism: Aspergillus niger (black aspergilli) (Eukaryotes > Fungi > Ascomycetes > Eurotiomycetes)
Derived from the reference map by orthology, which does not show that the pathway is active here.
Only part of this genome's gene assignments is listed here.
Class: Metabolism > Glycan biosynthesis and metabolism

Cell surface proteins can be attached to the cell membrane via the glycolipid structure called glycosylphosphatidylinositol (GPI) anchor. Hundreds of GPI-anchored proteins have been identified in many eukaryotes ranging from protozoa and fungi to mammals. All protein-linked GPI anchors share a common core structure, characterized by the substructure Man (a1-4) GlcN (a1-6) myo-inositol-1P-lipid. Biosynthesis of GPI anchors proceeds in three stages: (i) preassembly of a GPI precursor in the ER membrane, (ii) attachment of the GPI to the C-terminus of a newly synthesized protein in the lumen of the ER, and (iii) lipid remodeling and/or carbohydrate side-chain modifications in the ER and the Golgi. Defects of GPI anchor biosynthesis gene result in a genetic disorder, paroxysmal nocturnal hemoglobinuria.

GPI-anchor remodeling (module M00983, partly present):
1. C22970 => C22971. C22970 + H2O <=> C22971 + Hexadecanoic acid (R13398, EC 3.-.-.-). Catalysed by GPI inositol-deacylase: An07g02530.
2. C22971 => C22963. C22971 + H2O <=> C22963 + Ethanolamine phosphate (R13399, EC 3.1.-.-). Catalysed by ethanolamine phosphate phosphodiesterase: An15g03910.
3. C22963 => C22964. C22963 + H2O <=> C22964 + Unsaturated fatty acid (R13394, EC 3.1.1.-). Catalysed by post-GPI attachment to proteins factor 3: An18g05180.
4. C22964 => C22965. Reaction R13396.

Further reactions:
* 1-Phosphatidyl-D-myo-inositol => (GlcNAc)1 (Ino-P)1. UDP-N-acetyl-D-glucosamine + 1-Phosphatidyl-D-myo-inositol <=> UDP + G00143 (R05916, EC 2.4.1.198). Catalysed by phosphatidylinositol N-acetylglucosaminyltransferase subunit A: An01g09910; phosphatidylinositol N-acetylglucosaminyltransferase subunit Q: An16g03530.
* (GlcN)1 (Ino-P)1 => (GlcN)1 (Ino(acyl)-P)1. G00144 + Palmitoyl-CoA <=> G00145 + CoA (R05918, EC 2.3.-.-). Catalysed by glucosaminylphosphatidylinositol acyltransferase: An01g12990 (ANI_1_1756014).
* (GlcN)1 (Ino(acyl)-P)1 => (GlcN)1 (Ino(acyl)-P)1 (Man)1. Dolichyl phosphate D-mannose + G00145 <=> Dolichyl phosphate + G00146 (R05919, EC 2.4.1.-). Catalysed by GPI mannosyltransferase 1 subunit M: An12g01880.
* C22972 => Hexadecanoic acid + C22966. C22972 + H2O <=> C22966 + Hexadecanoic acid (R12687, EC 3.-.-.-). Catalysed by GPI inositol-deacylase: An07g02530.
* C22966 => C22967. C22966 + H2O <=> C22967 + Unsaturated fatty acid (R13395, EC 3.1.1.-). Catalysed by post-GPI attachment to proteins factor 3: An18g05180.
* Cerotoyl-CoA + C22967 => C22968. C22967 + Cerotoyl-CoA <=> C22968 + CoA (R13397). Catalysed by membrane-bound O-acyltransferase GUP1_2: An11g04780.

Other genes on the map:
* An01g13530: uncharacterized protein [K05290]
